Gut microbiome atlas model msp_0764: Nitrotoluene degradation
Organism: unclassified Alistipes (metagenomic species pangenome msp_0764)
3 reactions.
The model file names no subsystems; reactions are grouped by the subsystem or pathway that their identifiers have in BiGG, VMH, KEGG or MetaCyc, so a group may be only a fragment of its pathway.

1. rxn07804, EC 1.-.-.-
   2 NADPH + 2 H+ + Trinitrotoluene -> H2O + 2 NADP + 4-Hydroxylamino-2,6-dinitrotoluene  (cytosol)

2. rxn07807, EC 1.-.-.-
   2 NADH + 2 H+ + Trinitrotoluene -> H2O + 2 NAD + 4-Hydroxylamino-2,6-dinitrotoluene  (cytosol)

3. rxn07832, EC 1.-.-.-
   2 NADH + 2 H+ + Trinitrotoluene <-> H2O + 2 NAD + 2-Hydroxylamino-4,6-dinitrotoluene  (cytosol)